Organism: Methanobacterium subterraneum. Proteins placed by automatic annotation (unreviewed entries).

Member: archaetidylinositol phosphate synthase (EC 2.7.8.39). Genes: BK009_05995 (A0A2H4VCS1)
  CDP-2,3-bis-O-(phytanyl)-sn-glycerol + 1D-myo-inositol 3-phosphate = saturated 1-archaetidyl-1D-myo-inositol 3-phosphate + CMP + H(+) [RHEA:36823]

Pathway: phospholipid metabolism (lipid metabolism) in Methanobacterium subterraneum.
